L-threonine biosynthesis in Buchnera aphidicola (Nipponaphis monzeni)

Class: Amino-acid biosynthesis. Proteins placed by automatic annotation (unreviewed entries).

Sub-pathway: L-threonine from L-aspartate
Step 1 of 5: aspartate kinase (EC 2.7.2.4); homoserine dehydrogenase (EC 1.1.1.3). Genes: thrA (BUCNMO_159, A0A455TA18)
  L-aspartate + ATP = 4-phospho-L-aspartate + ADP [RHEA:23776]
  L-homoserine + NAD(+) = L-aspartate 4-semialdehyde + NADH + H(+) [RHEA:15757]
  L-homoserine + NADP(+) = L-aspartate 4-semialdehyde + NADPH + H(+) [RHEA:15761]
Step 2 of 5: aspartate-semialdehyde dehydrogenase (EC 1.2.1.11). Genes: asd (BUCNMO_339, A0A455TAI4)
  L-aspartate 4-semialdehyde + phosphate + NADP(+) = 4-phospho-L-aspartate + NADPH + H(+) [RHEA:24284]
Step 4 of 5: homoserine kinase (EC 2.7.1.39). Genes: thrB (BUCNMO_158, A0A455TA24)
  L-homoserine + ATP = O-phospho-L-homoserine + ADP + H(+) [RHEA:13985]
Step 5 of 5: threonine synthase (EC 4.2.3.1). Genes: thrC (BUCNMO_157, A0A455TA15)
  O-phospho-L-homoserine + H2O = L-threonine + phosphate [RHEA:10840]
